Organism: Sphaerisporangium krabiense. Proteins placed by automatic annotation (unreviewed entries).

Sub-pathway: UDP-alpha-D-glucuronate from UDP-alpha-D-glucose
Step 1 of 1: UDP-glucose 6-dehydrogenase (EC 1.1.1.22). Genes: BJ981_000413 (A0A7W9DN75)
  UDP-alpha-D-glucose + 2 NAD(+) + H2O = UDP-alpha-D-glucuronate + 2 NADH + 3 H(+) [RHEA:23596]

Pathway: UDP-alpha-D-glucuronate biosynthesis (nucleotide-sugar biosynthesis) in Sphaerisporangium krabiense.
